Murein Recycling in Polaribacter reichenbachii 6Alg 8T
Subsystem of EMBL GEMs Polaribacter reichenbachii 6Alg 8T, a genome-scale metabolic model of Polaribacter reichenbachii 6Alg 8T. It holds 28 reactions and 11 genes.
The model file names no subsystems; reactions are grouped by the subsystem or pathway that their identifiers have in BiGG, VMH, KEGG or MetaCyc, so a group may be only a fragment of its pathway.

1. L-alanyl-gamma-L-glutamate peptidase, EC 3.4.13.18
   L-alanine-L-glutamate + H2O → L-Alanine + L-Glutamate  (cytosol)
   Genes: WP_068357738.1

2. Murein D,D-endopeptidase (murein4px4px4p) (periplasm)
   H2O + Three disacharide linked murein units (tetrapeptide crosslinked tetrapeptide (A2pm->D-ala) & tetrapeptide corsslinked tetrapeptide (A2pm->D-ala)) (middle of chain) → Three disacharide linked murein units (tetrapeptide crosslinked tetrapeptide (A2pm->D-ala), one uncrosslinked tetrapaptide) (middle of chain)  (periplasm)

3. Murein lytic transglycosylase (murein4px4p4p) (periplasm)
   Three disacharide linked murein units (tetrapeptide crosslinked tetrapeptide (A2pm->D-ala), one uncrosslinked tetrapaptide) (middle of chain) → N-Acetyl-D-glucosamine(anhydrous)N-Acetylmuramyl-tetrapeptide + Two disacharide linked murein units, tetrapeptide corsslinked tetrapeptide (A2pm->D-ala) (middle of chain)  (periplasm)
   Genes: WP_068362348.1

4. N-Acetyl-D-glucosamine(anhydrous)N-Acetylmuramyl-tetrapeptide amidase (periplasm)
   N-Acetyl-D-glucosamine(anhydrous)N-Acetylmuramyl-tetrapeptide + H2O → L-alanine-D-glutamate-meso-2,6-diaminoheptanedioate-D-alanine + N-Acetyl-D-glucosamine(anhydrous)N-Acetylmuramic acid  (periplasm)
   Genes: WP_068359113.1

5. Tetrapeptide (LalaDgluMdapDala) transport via ABC system (periplasm)
   ATP [cytosol] + H2O [cytosol] + L-alanine-D-glutamate-meso-2,6-diaminoheptanedioate-D-alanine [periplasm] → L-alanine-D-glutamate-meso-2,6-diaminoheptanedioate-D-alanine [cytosol] + ADP [cytosol] + H+ [cytosol] + Phosphate [cytosol]

6. Tetrapeptide L,D-carboxypeptidase
   L-alanine-D-glutamate-meso-2,6-diaminoheptanedioate-D-alanine + H2O → L-alanine-D-glutamate-meso-2,6-diaminoheptanedioate + D-Alanine  (cytosol)
   Genes: WP_068361043.1

7. UDP-N-acetylmuramate:L-alanyl-gamma-D-glutamyl-meso-diaminopimelate ligase
   L-alanine-D-glutamate-meso-2,6-diaminoheptanedioate + ATP + UDP-N-acetylmuramate → ADP + H+ + Phosphate + UDP-N-acetylmuramoyl-L-alanyl-D-gamma-glutamyl-meso-2,6-diaminopimelate  (cytosol)
   Genes: WP_068363195.1

8. UDP-N-acetylmuramate:L-alanyl-gamma-D-glutamyl-meso-diaminopimelate-D-alanine ligase
   L-alanine-D-glutamate-meso-2,6-diaminoheptanedioate-D-alanine + ATP + UDP-N-acetylmuramate → ADP + H+ + Phosphate + UDP-N-acetylmuramoyl-L-alanyl-D-gamma-glutamyl-meso-2,6-diaminopimelate-D-alanine  (cytosol)
   Genes: WP_068363195.1

9. UDP-N-acetylmuramoyl-L-alanyl-D-gamma-glutamyl-meso-2,6-diaminopimelate-D-alanine L,D-carboxypeptidase
   H2O + UDP-N-acetylmuramoyl-L-alanyl-D-gamma-glutamyl-meso-2,6-diaminopimelate-D-alanine → D-Alanine + UDP-N-acetylmuramoyl-L-alanyl-D-gamma-glutamyl-meso-2,6-diaminopimelate  (cytosol)
   Genes: WP_068361043.1

10. GlcNAc-anhMurNAc tetrapeptide transport in via proton symport (periplasm)
   N-Acetyl-D-glucosamine(anhydrous)N-Acetylmuramyl-tetrapeptide [periplasm] + H+ [periplasm] → N-Acetyl-D-glucosamine(anhydrous)N-Acetylmuramyl-tetrapeptide [cytosol] + H+ [cytosol]

11. N-Acetyl-D-glucosamine(anhydrous)N-Acetylmuramyl-tetrapeptide amidase
   N-Acetyl-D-glucosamine(anhydrous)N-Acetylmuramyl-tetrapeptide + H2O → L-alanine-D-glutamate-meso-2,6-diaminoheptanedioate-D-alanine + N-Acetyl-D-glucosamine(anhydrous)N-Acetylmuramic acid  (cytosol)
   Genes: WP_068359113.1

12. N-Acetyl-D-glucosamine(anhydrous)N-Acetylmuramyl beta -1,4-N-acetylglucosaminidase
   N-Acetyl-D-glucosamine(anhydrous)N-Acetylmuramic acid + H2O → N-Acetyl-D-glucosamine + 1,6-anhydrous-N-Acetylmuramate  (cytosol)

13. N-acetylglucosamine kinase, EC 2.7.1.59
   N-Acetyl-D-glucosamine + ATP → N-Acetyl-D-glucosamine 6-phosphate + ADP + H+  (cytosol)

14. 1,6-anhydrous-N-Acetylmuramate kinase
   1,6-anhydrous-N-Acetylmuramate + ATP + H2O → N-acetylmuramate 6-phosphate + ADP + H+  (cytosol)
   Genes: WP_068359407.1

15. N-Acetyl-D-glucosamine(anhydrous)N-Acetylmuramyl-tetrapeptide L,D-carboxypeptidase
   N-Acetyl-D-glucosamine(anhydrous)N-Acetylmuramyl-tetrapeptide + H2O → D-Alanine + N-Acetyl-D-glucosamine(anhydrous)N-Acetylmuramyl-tripeptide  (cytosol)
   Genes: WP_068361043.1

16. N-Acetyl-D-glucosamine(anhydrous)N-Acetylmuramyl-tripeptide amidase
   N-Acetyl-D-glucosamine(anhydrous)N-Acetylmuramyl-tripeptide + H2O → L-alanine-D-glutamate-meso-2,6-diaminoheptanedioate + N-Acetyl-D-glucosamine(anhydrous)N-Acetylmuramic acid  (cytosol)
   Genes: WP_068359113.1

17. N-Acetyl-D-glucosamine(anhydrous)N-Acetylmuramyl-tetrapeptide beta -1,4-N-acetylglucosaminidase
   N-Acetyl-D-glucosamine(anhydrous)N-Acetylmuramyl-tetrapeptide + H2O → N-Acetyl-D-glucosamine + 1,6-anhydrous-N-Acetylmuramyl-tetrapeptide  (cytosol)

18. Anhydrous-N-Acetylmuramyl-tetrapeptide amidase
   1,6-anhydrous-N-Acetylmuramyl-tetrapeptide + H2O → L-alanine-D-glutamate-meso-2,6-diaminoheptanedioate-D-alanine + 1,6-anhydrous-N-Acetylmuramate  (cytosol)
   Genes: WP_068359113.1

19. Anhydrous-N-Acetylmuramyl-tetrapeptide L,D-carboxypeptidase
   1,6-anhydrous-N-Acetylmuramyl-tetrapeptide + H2O → D-Alanine + 1,6-anhydrous-N-Acetylmuramyl-tripeptide  (cytosol)
   Genes: WP_068361043.1

20. Anhydrous-N-Acetylmuramyl-tripeptide amidase
   1,6-anhydrous-N-Acetylmuramyl-tripeptide + H2O → L-alanine-D-glutamate-meso-2,6-diaminoheptanedioate + 1,6-anhydrous-N-Acetylmuramate  (cytosol)
   Genes: WP_068359113.1

21. Murein D,D-endopeptidase (murein4px4p) (periplasm)
   H2O + Two disacharide linked murein units, tetrapeptide corsslinked tetrapeptide (A2pm->D-ala) (middle of chain) → Two linked disacharide tetrapeptide murein units (uncrosslinked, middle of chain)  (periplasm)

22. Murein lytic transglycosylase (murein4p4p) (periplasm)
   Two linked disacharide tetrapeptide murein units (uncrosslinked, middle of chain) → 2 N-Acetyl-D-glucosamine(anhydrous)N-Acetylmuramyl-tetrapeptide  (periplasm)
   Genes: WP_068362348.1

23. Murein L,D-endopeptidase (murein3px3p) (periplasm)
   H2O + Two disacharide linked murein units, tripeptide crosslinked tripeptide (A2pm->A2pm) (middle of chain) → Two linked disacharide tripeptide murein units (uncrosslinked, middle of chain)  (periplasm)
   Genes: WP_068355745.1 or WP_068356504.1 or WP_068358181.1 or WP_068360732.1 or WP_068364451.1

24. Murein lytic transglycosylase (murein3p3p) (periplasm)
   Two linked disacharide tripeptide murein units (uncrosslinked, middle of chain) → 2 N-Acetyl-D-glucosamine(anhydrous)N-Acetylmuramyl-tripeptide  (periplasm)
   Genes: WP_068362348.1

25. N-Acetyl-D-glucosamine(anhydrous)N-Acetylmuramyl-tripeptide amidase (periplasm)
   N-Acetyl-D-glucosamine(anhydrous)N-Acetylmuramyl-tripeptide + H2O → L-alanine-D-glutamate-meso-2,6-diaminoheptanedioate + N-Acetyl-D-glucosamine(anhydrous)N-Acetylmuramic acid  (periplasm)
   Genes: WP_068359113.1

26. Tripeptide (LalaDgluMdap) transport via ABC system (periplasm)
   ATP [cytosol] + H2O [cytosol] + L-alanine-D-glutamate-meso-2,6-diaminoheptanedioate [periplasm] → L-alanine-D-glutamate-meso-2,6-diaminoheptanedioate [cytosol] + ADP [cytosol] + H+ [cytosol] + Phosphate [cytosol]

27. Murein L,D-endopeptidase (murein5px3p) (periplasm)
   H2O + Two disacharide linked murein units, pentapeptide corsslinked tripeptide (A2pm->A2pm) (middle of chain) → Two linked disacharide pentapeptide and tripeptide murein units (uncrosslinked, middle of chain)  (periplasm)
   Genes: WP_068355745.1 or WP_068356504.1 or WP_068358181.1 or WP_068360732.1 or WP_068364451.1

28. Murein lytic transglycosylase (murein4p3p) (periplasm)
   Two linked disacharide tetrapeptide and tripeptide murein units (uncrosslinked, middle of chain) → N-Acetyl-D-glucosamine(anhydrous)N-Acetylmuramyl-tripeptide + N-Acetyl-D-glucosamine(anhydrous)N-Acetylmuramyl-tetrapeptide  (periplasm)
   Genes: WP_068362348.1

Genes: WP_068361043.1, WP_068359113.1, WP_068359407.1, WP_068357738.1, WP_068355745.1, WP_068356504.1, WP_068358181.1, WP_068360732.1, WP_068364451.1, WP_068362348.1, WP_068363195.1